Base excision repair - Myxococcus landrumensis
KEGG pathway mlan03410
Organism: Myxococcus landrumensis (Prokaryotes > Bacteria > Myxococcota > Myxococcus)
Genes are placed on KEGG's reference pathway by orthology. The organism may not use every step.
Only part of this genome's gene assignments is listed here.
Class: Genetic Information Processing > Replication and repair

Base excision repair (BER) is the predominant DNA damage repair pathway for the processing of small base lesions, derived from oxidation and alkylation damages. BER is normally defined as DNA repair initiated by lesion-specific DNA glycosylases and completed by either of the two sub-pathways: short-patch BER where only one nucleotide is replaced and long-patch BER where 2-13 nucleotides are replaced. Each sub-pathway of BER relies on the formation of protein complexes that assemble at the site of the DNA lesion and facilitate repair in a coordinated fashion. This process of complex formation appears to provide an increase in specificity and efficiency to the BER pathway, thereby facilitating the maintenance of genome integrity by preventing the accumulation of highly toxic repair intermediates.

## Genes
  ligA (JY572_35865): DNA ligase (NAD+) [K01972; EC 6.5.1.2]
  polA (JY572_08740): DNA polymerase I [K02335; EC 2.7.7.7]
  mutY (JY572_15395): A/G-specific adenine glycosylase [K03575; EC 3.2.2.31]
  ung (JY572_22880): uracil-DNA glycosylase [K03648; EC 3.2.2.27]
  mug (JY572_12630): double-stranded uracil-DNA glycosylase [K03649; EC 3.2.2.28]
  recJ (JY572_00910): single-stranded-DNA-specific exonuclease [K07462; EC 3.1.-.-]
  mutM (JY572_34240): formamidopyrimidine-DNA glycosylase [K10563; EC 3.2.2.23, 4.2.99.18]
  JY572_02285: uracil-DNA glycosylase [K21929; EC 3.2.2.27]
